Pathway: Amino sugar and nucleotide sugar metabolism - Bacillus megaterium NBRC 15308 = ATCC 14581
KEGG pathway bmeg00520
Organism: Bacillus megaterium NBRC 15308 = ATCC 14581 (Prokaryotes > Bacteria > Bacilli > Priestia)
The steps and any description are KEGG's general ones. This genome's genes are matched to them by orthology.
Class: Metabolism > Glycan biosynthesis and metabolism

UDP-MurNAc biosynthesis, Fru-6P => UDP-MurNAc (module M00995, complete in this genome)
1) D-Fructose 6-phosphate => D-Glucosamine 6-phosphate. L-Glutamine + D-Fructose 6-phosphate <=> L-Glutamate + D-Glucosamine 6-phosphate (R00768, EC 2.6.1.16). Catalysed by glutamine---fructose-6-phosphate transaminase (isomerizing): glmS (BG04_2471).
2) D-Glucosamine 6-phosphate <=> alpha-D-Glucosamine 1-phosphate. alpha-D-Glucosamine 1-phosphate <=> D-Glucosamine 6-phosphate (R02060, EC 5.4.2.10). Catalysed by phosphoglucosamine mutase: glmM (BG04_2470).
3) alpha-D-Glucosamine 1-phosphate => N-Acetyl-alpha-D-glucosamine 1-phosphate. Acetyl-CoA + alpha-D-Glucosamine 1-phosphate <=> CoA + N-Acetyl-alpha-D-glucosamine 1-phosphate (R05332, EC 2.3.1.157). Catalysed by bifunctional UDP-N-acetylglucosamine pyrophosphorylase / glucosamine-1-phosphate N-acetyltransferase: glmU (BG04_2344).
4) N-Acetyl-alpha-D-glucosamine 1-phosphate => UDP-N-acetyl-alpha-D-glucosamine. UTP + N-Acetyl-alpha-D-glucosamine 1-phosphate <=> Diphosphate + UDP-N-acetyl-alpha-D-glucosamine (R00416, EC 2.7.7.23). Catalysed by bifunctional UDP-N-acetylglucosamine pyrophosphorylase / glucosamine-1-phosphate N-acetyltransferase: glmU.
5) UDP-N-acetyl-alpha-D-glucosamine => UDP-N-acetyl-3-(1-carboxyvinyl)-D-glucosamine. Phosphoenolpyruvate + UDP-N-acetyl-alpha-D-glucosamine <=> UDP-N-acetyl-3-(1-carboxyvinyl)-D-glucosamine + Orthophosphate (R00660, EC 2.5.1.7). Catalysed by UDP-N-acetylglucosamine 1-carboxyvinyltransferase: murA (BG04_2138), murA (BG04_2167).
6) UDP-N-acetyl-3-(1-carboxyvinyl)-D-glucosamine => UDP-N-acetylmuramate. UDP-N-acetylmuramate + NAD+ <=> UDP-N-acetyl-3-(1-carboxyvinyl)-D-glucosamine + NADH + H+ (R03191, EC 1.3.1.98). Catalysed by UDP-N-acetylmuramate dehydrogenase: murB (BG04_1194). Alternatively: UDP-N-acetylmuramate + NADP+ <=> UDP-N-acetyl-3-(1-carboxyvinyl)-D-glucosamine + NADPH + H+ (R03192, EC 1.3.1.98). Catalysed by UDP-N-acetylmuramate dehydrogenase: murB.

UDP-Glc biosynthesis, Glc => UDP-Glc (module M00549, complete in this genome)
1) alpha-D-Glucose => alpha-D-Glucose 6-phosphate. ATP + alpha-D-Glucose <=> ADP + alpha-D-Glucose 6-phosphate (R01786, EC 2.7.1.2). Catalysed by glucokinase: glcK (BG04_1493).
2) alpha-D-Glucose 6-phosphate <=> D-Glucose 1-phosphate. D-Glucose 1-phosphate <=> alpha-D-Glucose 6-phosphate (R00959, EC 5.4.2.2). Catalysed by phosphoglucomutase: pgcA (BG04_2826).
3) D-Glucose 1-phosphate <=> UDP-glucose. UTP + D-Glucose 1-phosphate <=> Diphosphate + UDP-glucose (R00289, EC 2.7.7.9). Catalysed by UTP--glucose-1-phosphate uridylyltransferase: galU (BG04_2123), galU (BG04_3416), galU (BG04_3439), galU (BG04_3792), galU (BG04_4421).

GDP-Man biosynthesis, Fru-6P => GDP-Man (module M01000, complete in this genome)
1) D-Fructose 6-phosphate <=> D-Mannose 6-phosphate. D-Mannose 6-phosphate <=> D-Fructose 6-phosphate (R00772, EC 5.3.1.8). Catalysed by mannose-6-phosphate isomerase: manA (BG04_3433).
2) D-Mannose 6-phosphate <=> D-Mannose 1-phosphate (R01818, EC 5.4.2.8). Catalysed by mannose-1-phosphate guanylyltransferase / phosphomannomutase: BG04_1500.
3) D-Mannose 1-phosphate <=> GDP-mannose. GTP + D-Mannose 1-phosphate <=> Diphosphate + GDP-mannose (R00885, EC 2.7.7.13). Catalysed by mannose-1-phosphate guanylyltransferase: BG04_3431; mannose-1-phosphate guanylyltransferase / phosphomannomutase: BG04_1500.

UDP-Gal biosynthesis, Gal => UDP-Gal (module M00554, complete in this genome)
1) alpha-D-Galactose => alpha-D-Galactose 1-phosphate. ATP + alpha-D-Galactose <=> ADP + alpha-D-Galactose 1-phosphate (R01092, EC 2.7.1.6). Catalysed by galactokinase: galK (BG04_2978).
2) alpha-D-Galactose 1-phosphate <=> UDP-alpha-D-galactose. UDP-glucose + alpha-D-Galactose 1-phosphate <=> D-Glucose 1-phosphate + UDP-alpha-D-galactose (R00955, EC 2.7.7.12). Catalysed by UDPglucose--hexose-1-phosphate uridylyltransferase: galT (BG04_2979).

Further reactions
* 1,6-Anhydro-N-acetyl-beta-muramate => N-Acetylmuramic acid 6-phosphate. ATP + 1,6-Anhydro-N-acetyl-beta-muramate + H2O <=> ADP + N-Acetylmuramic acid 6-phosphate (R12755, EC 2.7.1.170). Catalysed by anhydro-N-acetylmuramic acid kinase: BG04_3306.
* UDP-glucose => UDP-glucuronate. UDP-glucose + H2O + 2 NAD+ <=> UDP-glucuronate + 2 NADH + 2 H+ (R00286, EC 1.1.1.22). Catalysed by UDPglucose 6-dehydrogenase: BG04_3430.
* UDP-glucose <=> UDP-alpha-D-galactose (R00291, EC 5.1.3.2). Catalysed by UDP-glucose 4-epimerase: galE (BG04_3328), BG04_3398.
* D-Glucosamine 6-phosphate => D-Fructose 6-phosphate. D-Glucosamine 6-phosphate + H2O <=> D-Fructose 6-phosphate + Ammonia (R00765, EC 3.5.99.6). Catalysed by glucosamine-6-phosphate deaminase: nagB (BG04_3476).
* UDP-N-acetyl-alpha-D-glucosamine <=> UDP-N-acetyl-D-mannosamine (R00420, EC 5.1.3.14). Catalysed by UDP-N-acetylglucosamine 2-epimerase (non-hydrolysing): BG04_2152, BG04_3438.
* N-Acetyl-D-glucosamine 6-phosphate => D-Glucosamine 6-phosphate. N-Acetyl-D-glucosamine 6-phosphate + H2O <=> D-Glucosamine 6-phosphate + Acetate (R02059, EC 3.5.1.25). Catalysed by N-acetylglucosamine-6-phosphate deacetylase: nagA (BG04_3477).
* N-Acetyl-D-glucosamine => N-Acetyl-D-glucosamine 6-phosphate. Protein N(pi)-phospho-L-histidine + N-Acetyl-D-glucosamine <=> Protein histidine + N-Acetyl-D-glucosamine 6-phosphate (R05199, EC 2.7.1.193). Catalysed by sugar PTS system EIIA component: crr (BG04_934); N-acetylglucosamine PTS system EIICBA or EIICB component: nagE (BG04_3478).
* N-Acetylmuramic acid 6-phosphate <=> N-Acetyl-D-glucosamine 6-phosphate. (R)-Lactate + N-Acetyl-D-glucosamine 6-phosphate <=> N-Acetylmuramic acid 6-phosphate + H2O (R08555, EC 4.2.1.126). Catalysed by N-acetylmuramic acid 6-phosphate etherase: murQ (BG04_3175), murQ (BG04_3310), murQ (BG04_634).
* N-Acetylmuramate => N-Acetylmuramic acid 6-phosphate. N-Acetylmuramate + Protein N(pi)-phospho-L-histidine <=> N-Acetylmuramic acid 6-phosphate + Protein histidine (R08559, EC 2.7.1.192). Catalysed by sugar PTS system EIIA component: crr.
* alpha-D-Glucose 6-phosphate <=> beta-D-Fructose 6-phosphate (R02740, EC 5.3.1.9). Catalysed by glucose-6-phosphate isomerase: pgi (BG04_1925).
* alpha-D-Glucose 6-phosphate <=> D-Fructose 6-phosphate (R13199, EC 5.3.1.9). Catalysed by glucose-6-phosphate isomerase: pgi.
* D-Glucose 1-phosphate <=> ADP-glucose. ATP + D-Glucose 1-phosphate <=> Diphosphate + ADP-glucose (R00948, EC 2.7.7.27). Catalysed by glucose-1-phosphate adenylyltransferase: glgD (BG04_1886), glgC (BG04_1887).
* D-Fructose => D-Fructose 6-phosphate. ATP + D-Fructose <=> ADP + D-Fructose 6-phosphate (R00760, EC 2.7.1.4). Catalysed by fructokinase: BG04_3460, BG04_4389, BG04_475.
* D-Glucose => alpha-D-Glucose 6-phosphate. Protein N(pi)-phospho-L-histidine + D-Glucose <=> Protein histidine + alpha-D-Glucose 6-phosphate (R02738, EC 2.7.1.199). Catalysed by sugar PTS system EIIA component: crr; glucose PTS system EIICBA or EIICB component: ptsG (BG04_3596).

Modules complete in this genome
* UDP-Glc biosynthesis, Glc => UDP-Glc (M00549)
* UDP-Gal biosynthesis, Gal => UDP-Gal (M00554)
* UDP-GlcNAc biosynthesis, prokaryotes, Fru-6P => UDP-GlcNAc (M00909)
* UDP-MurNAc biosynthesis, Fru-6P => UDP-MurNAc (M00995)
* GDP-Man biosynthesis, Fru-6P => GDP-Man (M01000)
